One carbon pool by folate - Microbacterium sp. No. 7
KEGG pathway mio00670
Organism: Microbacterium sp. No. 7 (Prokaryotes > Bacteria > Actinomycetota > Microbacterium)
Projected from a reference pathway through KEGG orthologs, so not all of it need apply to this organism.
Class: Metabolism > Metabolism of cofactors and vitamins

[Methionine degradation (module M00035, complete in this genome)]
Step 1: L-Methionine => S-Adenosyl-L-methionine. Orthophosphate + Diphosphate + S-Adenosyl-L-methionine <=> ATP + L-Methionine + H2O (R00177, EC 2.5.1.6). Catalysed by S-adenosylmethionine synthetase: AOA12_09800.
Step 2: S-Adenosyl-L-methionine => S-Adenosyl-L-homocysteine. S-Adenosyl-L-methionine + DNA cytosine <=> S-Adenosyl-L-homocysteine + 5-Methylcytosine in DNA (R04858, EC 2.1.1.37). Catalysed by DNA (cytosine-5)-methyltransferase 1: AOA12_05965, AOA12_20170.
Step 3: S-Adenosyl-L-homocysteine => L-Homocysteine. S-Adenosyl-L-homocysteine + H2O <=> Adenosine + L-Homocysteine (R00192, EC 3.13.2.1). Catalysed by adenosylhomocysteinase: AOA12_05615.
Step 4: L-Serine + L-Homocysteine => L-Cystathionine. L-Serine + L-Homocysteine <=> L-Cystathionine + H2O (R01290, EC 4.2.1.22). Catalysed by cystathionine beta-synthase: AOA12_01490.

[C1-unit interconversion, prokaryotes (module M00140, partly present)]
Step 1: Tetrahydrofolate <=> 5,10-Methylenetetrahydrofolate. 5,10-Methylenetetrahydrofolate + Glycine + H2O <=> Tetrahydrofolate + L-Serine (R00945, EC 2.1.2.1). Catalysed by glycine hydroxymethyltransferase: AOA12_04500, AOA12_08295.
Step 2: 5,10-Methylenetetrahydrofolate <=> 5,10-Methenyltetrahydrofolate. 5,10-Methylenetetrahydrofolate + NADP+ <=> 5,10-Methenyltetrahydrofolate + NADPH (R01220, EC 1.5.1.5). Catalysed by methylenetetrahydrofolate dehydrogenase (NADP+) / methenyltetrahydrofolate cyclohydrolase: AOA12_04505.
Step 3: 5,10-Methenyltetrahydrofolate <=> 10-Formyltetrahydrofolate. 5,10-Methenyltetrahydrofolate + H2O <=> 10-Formyltetrahydrofolate + H+ (R01655, EC 3.5.4.9). Catalysed by methylenetetrahydrofolate dehydrogenase (NADP+) / methenyltetrahydrofolate cyclohydrolase: AOA12_04505.
Step 4: 10-Formyltetrahydrofolate <=> Tetrahydrofolate. Reaction R00943. No gene is listed for this step.

[Further reactions]
  5-Methyltetrahydrofolate <=> Tetrahydrofolate. 5-Methyltetrahydrofolate + L-Homocysteine <=> Tetrahydrofolate + L-Methionine (R00946, EC 2.1.1.13). Catalysed by 5-methyltetrahydrofolate--homocysteine methyltransferase: AOA12_16900.
  Tetrahydrofolate <=> 5,10-Methylenetetrahydrofolate. [Protein]-S8-aminomethyldihydrolipoyllysine + Tetrahydrofolate <=> Dihydrolipoylprotein + 5,10-Methylenetetrahydrofolate + Ammonia (R04125, EC 2.1.2.10). Catalysed by glycine cleavage system T protein (aminomethyltransferase): AOA12_08305.
  5,10-Methylenetetrahydrofolate <=> Dihydrofolate. dUMP + 5,10-Methylenetetrahydrofolate <=> Dihydrofolate + dTMP (R02101, EC 2.1.1.45). Catalysed by thymidylate synthase: AOA12_14540.
  Dihydrofolate <=> Tetrahydrofolate. Tetrahydrofolate + NAD+ <=> Dihydrofolate + NADH + H+ (R00936, EC 1.5.1.3). Catalysed by dihydrofolate reductase: AOA12_14535.
  Dihydrofolate <=> Tetrahydrofolate. Tetrahydrofolate + NADP+ <=> Dihydrofolate + NADPH + H+ (R00939, EC 1.5.1.3). Catalysed by dihydrofolate reductase: AOA12_14535.
  5,10-Methylenetetrahydrofolate => 5-Methyltetrahydrofolate. 5-Methyltetrahydrofolate + NAD+ <=> 5,10-Methylenetetrahydrofolate + NADH + H+ (R07168, EC 1.5.1.54). Catalysed by methylenetetrahydrofolate reductase (NADH): AOA12_14385.
  5,10-Methenyltetrahydrofolate => Folinic acid. Folinic acid <=> 5,10-Methenyltetrahydrofolate + H2O (R02300, EC 2.1.2.10). Catalysed by glycine cleavage system T protein (aminomethyltransferase): AOA12_08305.
  Folinic acid => 5,10-Methenyltetrahydrofolate. ATP + Folinic acid + H+ <=> ADP + Orthophosphate + 5,10-Methenyltetrahydrofolate (R02301, EC 6.3.3.2). Catalysed by 5-formyltetrahydrofolate cyclo-ligase: AOA12_07135.
  5,10-Methenyltetrahydrofolate => Tetrahydrofolate. 5'-Phosphoribosylglycinamide + 5,10-Methenyltetrahydrofolate + H2O <=> 5'-Phosphoribosyl-N-formylglycinamide + Tetrahydrofolate (R04326, EC 2.1.2.2). Catalysed by phosphoribosylglycinamide formyltransferase 1: AOA12_04375.
  10-Formyltetrahydrofolate => Tetrahydrofolate. 10-Formyltetrahydrofolate + H2O <=> Formate + Tetrahydrofolate (R00944, EC 3.5.1.10). Catalysed by formyltetrahydrofolate deformylase: AOA12_18630.
  10-Formyltetrahydrofolate <=> Tetrahydrofolate. 10-Formyltetrahydrofolate + 5'-Phosphoribosylglycinamide <=> Tetrahydrofolate + 5'-Phosphoribosyl-N-formylglycinamide (R04325, EC 2.1.2.2). Catalysed by phosphoribosylglycinamide formyltransferase 1: AOA12_04375.
  10-Formyltetrahydrofolate <=> Tetrahydrofolate. 10-Formyltetrahydrofolate + 1-(5'-Phosphoribosyl)-5-amino-4-imidazolecarboxamide <=> Tetrahydrofolate + 1-(5'-Phosphoribosyl)-5-formamido-4-imidazolecarboxamide (R04560, EC 2.1.2.3). Catalysed by phosphoribosylaminoimidazolecarboxamide formyltransferase / IMP cyclohydrolase: purH (AOA12_04380).
  Folate => Tetrahydrofolate. Tetrahydrofolate + 2 NAD+ <=> Folate + 2 NADH + 2 H+ (R00937, EC 1.5.1.3). Catalysed by dihydrofolate reductase: AOA12_14535.
  Folate => Tetrahydrofolate. Tetrahydrofolate + 2 NADP+ <=> Folate + 2 NADPH + 2 H+ (R00940, EC 1.5.1.3). Catalysed by dihydrofolate reductase: AOA12_14535.
  Folate <=> Dihydrofolate. Dihydrofolate + NAD+ <=> Folate + NADH + H+ (R02235, EC 1.5.1.3). Catalysed by dihydrofolate reductase: AOA12_14535.
  Folate <=> Dihydrofolate. Dihydrofolate + NADP+ <=> Folate + NADPH + H+ (R02236, EC 1.5.1.3). Catalysed by dihydrofolate reductase: AOA12_14535.

[Other genes on the map]
  AOA12_08315: glycine dehydrogenase [K00281; EC 1.4.4.2]
  AOA12_11250: dihydrolipoamide dehydrogenase [K00382; EC 1.8.1.4]
  AOA12_13345: dihydrolipoyl dehydrogenase [K00382; EC 1.8.1.4]
  AOA12_08310: glycine cleavage system protein H [K02437]

[Modules complete in this genome]
  Methionine degradation (M00035)
  Glycine cleavage system (M00621)
